EMBL GEMs Fictibacillus macauensis ZFHKF 1: Aromatic Compounds Degradation, B Ketoadipate pathway
Organism: Fictibacillus macauensis ZFHKF 1
5 reactions and 2 genes.
The model file names no subsystems; reactions are grouped by the subsystem or pathway that their identifiers have in BiGG, VMH, KEGG or MetaCyc, so a group may be only a fragment of its pathway.

reaction | equation | compartment | EC | gene rule | PMID
Protocatechuate 3 4 dioxygenase | O2 + 3,4-Dihydroxybenzoate → 2 H+ + Cis,cis-Butadiene-1,2,4-tricarboxylate | cytosol | 1.13.11.3 | - | -
MUCCY kt | H+ + Cis,cis-Butadiene-1,2,4-tricarboxylate → 4-Carboxymuconolactone | cytosol | 5.5.1.2 | - | -
4CMLCL kt | H+ + 4-Carboxymuconolactone → CO2 + 5-Oxo-4,5-dihydrofuran-2-acetate | cytosol | 4.1.1.44 | WP_040340442.1 | -
3-oxoadipate enol-lactone hydrolase | H2O + 5-Oxo-4,5-dihydrofuran-2-acetate → H+ + 3-Oxoadipate | cytosol | 3.1.1.24 | WP_007203904.1 | -
3-oxoadipate CoA-transferase | Succinyl-CoA + 3-Oxoadipate → 3-Oxoadipyl-CoA + Succinate | cytosol | 2.8.3.6 | - | -

Genes: WP_040340442.1, WP_007203904.1